Prephenate biosynthesis in Thermoanaerobacter brockii subsp. finnii Ako-1

Class: Metabolic intermediate biosynthesis. Proteins placed by automatic annotation (unreviewed entries).

Sub-pathway: prephenate from chorismate
Step 1 of 1: chorismate mutase (EC 5.4.99.5). Genes: Thebr_1195 (E8USX9)
  chorismate = prephenate [RHEA:13897]
